LPS lipid A biosynthesis in Aerococcus suis

Class: Bacterial outer membrane biogenesis. Proteins placed by automatic annotation (unreviewed entries).

Member: UDP-N-acetylglucosamine diphosphorylase (EC 2.7.7.23); glucosamine-1-phosphate N-acetyltransferase (EC 2.3.1.157). Genes: glmU (SAMN04487984_1119, A0A1W1Z3U4)
  N-acetyl-alpha-D-glucosamine 1-phosphate + UTP + H(+) = UDP-N-acetyl-alpha-D-glucosamine + diphosphate [RHEA:13509]
  alpha-D-glucosamine 1-phosphate + acetyl-CoA = N-acetyl-alpha-D-glucosamine 1-phosphate + CoA + H(+) [RHEA:13725]
